Organism: Xenopus laevis. Proteins placed by automatic annotation (unreviewed entries).

Member. Genes: LOC108704365 (A0A8J1M1B1)
  1D-myo-inositol 3,4-bisphosphate + H2O = 1D-myo-inositol 3-phosphate + phosphate [RHEA:43388]
Member. Genes: inpp4a.S (A0A8J0UD47), inpp4a.L (A0A8J1M5S3)
  1D-myo-inositol 3,4-bisphosphate + H2O = 1D-myo-inositol 3-phosphate + phosphate [RHEA:43388]
  1D-myo-inositol 1,3,4-trisphosphate + H2O = 1D-myo-inositol 1,3-bisphosphate + phosphate [RHEA:43392]
Member. Genes: inpp4a.L (Q4KLS6), inpp4a.S (A0A1L8H8X5)
  1D-myo-inositol 1,3,4-trisphosphate + H2O = 1D-myo-inositol 1,3-bisphosphate + phosphate [RHEA:43392]
  1D-myo-inositol 3,4-bisphosphate + H2O = 1D-myo-inositol 3-phosphate + phosphate [RHEA:43388]

Pathway: phosphatidylinositol signaling pathway (signal transduction) in Xenopus laevis.
